Organism: Cucumis melo. Proteins placed by automatic annotation (unreviewed entries).

Sub-pathway: GDP-L-fucose from GDP-alpha-D-mannose
Step 2 of 2: GDP-L-fucose synthase (EC 1.1.1.271). Genes: LOC103493500 (A0A1S3BTW0)
  GDP-beta-L-fucose + NADP(+) = GDP-4-dehydro-alpha-D-rhamnose + NADPH + H(+) [RHEA:18885]

Pathway: GDP-L-fucose biosynthesis via de novo pathway (nucleotide-sugar biosynthesis) in Cucumis melo.
